Organism: Mus musculus (translated from human by orthology)

Regulation collected from pathway and interaction resources:
1. Pxdn (Peroxidasin homolog) activates [this gene product] [SIGNOR; PMID 29305973]
2. Ar (Androgen receptor) regulates transcription of [this gene product] [HTRIdb; PMID 20610535]
3. Lmx1b induces transcription of [this gene product] [GEREDB, TRRUST, DoRothEA confidence D; PMID 11175791]
4. Binding partners, no direction known: Fbln2 [HPRD, SPIKE; PMID 7500359, 16713569]; Matn2 [HPRD, SPIKE; PMID 12180907, 16713569]

Target: Col4a4
Identifier: Q9QZR9
Protein name: Collagen alpha-4(IV) chain